# Streptomycin biosynthesis - Paenarthrobacter nicotinovorans
KEGG pathway pnv00521
Organism: Paenarthrobacter nicotinovorans (Prokaryotes > Bacteria > Actinomycetota > Paenarthrobacter)
Genes are placed on KEGG's reference pathway by orthology. The organism may not use every step.
Only part of this genome's gene assignments is listed here.
Class: Metabolism > Biosynthesis of other secondary metabolites

Streptomycin is an aminocyclitol-aminoglycoside antibiotic produced by Streptomyces griseus. Streptomycin consists of aminocyclitol (streptidine), 6-deoxyhexose (streptose), and N-methyl-L-glucosamine moieties, which are formed by independent biosynthetic pathways. All of the moieties are derived from D-glucose. The streptidine moiety is synthesized via myo-inositol, which is then oxidized at C-1 and transaminated to give scyllo-inosamine. After phosphorylation, the compound is transamidinated by arginine. The same procedure is repeated at the C-3 position. The streptose moiety is made from D-glucose via a dTDP-glucose pathway. The exact biosynthetic route for the N-methyl-L-glucosamine moiety is unknown, though the biosynthetic gene cluster have been proposed.

## dTDP-L-Rha biosynthesis, Glc-1P => dTDP-L-Rha (module M00793, complete in this genome)
1. D-Glucose 1-phosphate => dTDP-glucose. dTTP + D-Glucose 1-phosphate <=> Diphosphate + dTDP-glucose (R02328, EC 2.7.7.24). Catalysed by glucose-1-phosphate thymidylyltransferase: rfbA (JMY29_10275).
2. dTDP-glucose => dTDP-4-oxo-6-deoxy-D-glucose. dTDP-glucose <=> dTDP-4-oxo-6-deoxy-D-glucose + H2O (R06513, EC 4.2.1.46). Catalysed by dTDP-glucose 4,6-dehydratase: rfbB (JMY29_10270).
3. dTDP-4-oxo-6-deoxy-D-glucose => dTDP-4-dehydro-beta-L-rhamnose. Reaction R06514.
4. dTDP-4-dehydro-beta-L-rhamnose => dTDP-L-rhamnose. Reaction R02777.

## Further reactions
* D-Glucose 1-phosphate <=> D-Glucose 6-phosphate (R08639, EC 5.4.2.2). Catalysed by phosphoglucomutase: pgm (JMY29_00515).
* myo-Inositol => 2,4,6/3,5-Pentahydroxycyclohexanone. myo-Inositol + NAD+ <=> 2,4,6/3,5-Pentahydroxycyclohexanone + NADH + H+ (R01183, EC 1.1.1.18). Catalysed by myo-inositol 2-dehydrogenase / D-chiro-inositol 1-dehydrogenase: JMY29_01705, JMY29_04915.

## Modules complete in this genome
* dTDP-L-Rha biosynthesis, Glc-1P => dTDP-L-Rha (M00793)
